A KEGG organism pathway
Organism: Faecalibaculum rodentium (Prokaryotes > Bacteria > other Bacillota > Faecalibaculum)
Genes are placed on KEGG's reference pathway by orthology. The organism may not use every step.

Genes:
  AALO17_10190: hypothetical protein [K07462; EC 3.1.-.-]
  AALO17_07610: hypothetical protein [K03111]
  AALO17_19650: single-stranded DNA-binding protein [K03111]
  AALO17_08110: hypothetical protein [K03111]
  AALO17_00040: hypothetical protein [K03629]
  AALO17_10930: hypothetical protein [K03584]
  AALO17_00130: recombination protein RecR [K06187]
  AALO17_12560: protein RecA [K03553]
  AALO17_18860: protein RecA [K03553]
  AALO17_08290: DNA polymerase I [K02335; EC 2.7.7.7]
  AALO17_10170: hypothetical protein [K03550]
  AALO17_10180: holliday junction DNA helicase RuvB [K03551; EC 5.6.2.4]
  AALO17_21870: hypothetical protein [K03655; EC 5.6.2.4]
  AALO17_25000: ATP-dependent DNA helicase RecG [K03655; EC 5.6.2.4]
  AALO17_26440: hypothetical protein [K03655; EC 5.6.2.4]
  AALO17_01970: hypothetical protein [K03655; EC 5.6.2.4]
  AALO17_02370: hypothetical protein [K03655; EC 5.6.2.4]
  AALO17_08500: helicase, putative, RecD/TraA family [K03581; EC 3.1.11.5]
  AALO17_10030: DNA-dirted DNA polymerase [K02337; EC 2.7.7.7]
  AALO17_06840: DNA polymerase III, alpha subunit, Gram-positive type [K03763; EC 2.7.7.7]
  AALO17_00020: DNA polymerase III subunit beta [K02338; EC 2.7.7.7]
  AALO17_00120: DNA-dirted DNA polymerase [K02343; EC 2.7.7.7]
  AALO17_10630: ribonuclease P [K02340; EC 2.7.7.7]
  AALO17_00280: hypothetical protein [K02341; EC 2.7.7.7]
  AALO17_21080: hypothetical protein [K02342; EC 2.7.7.7]
  AALO17_13300: primosomal protein N' [K04066; EC 5.6.2.4]

The pathway described above: Homologous recombination - Faecalibaculum rodentium
KEGG pathway fro03440
Class: Genetic Information Processing > Replication and repair
